Organism: Alteromonas portus. Proteins placed by automatic annotation (unreviewed entries).

Other members. Genes: nirB (E5672_00445, A0A4U0ZIA9)

Pathway: nitrate reduction (assimilation) (nitrogen metabolism) in Alteromonas portus.
